L-valine degradation in Cupriavidus alkaliphilus

Class: Amino-acid degradation. Proteins placed by automatic annotation (unreviewed entries).

Member: 3-hydroxyisobutyrate dehydrogenase (EC 1.1.1.31). Genes: FHX61_003919 (A0A7W4VCT7)
  3-hydroxy-2-methylpropanoate + NAD(+) = 2-methyl-3-oxopropanoate + NADH + H(+) [RHEA:17681]
